Tetrahydrofolate interconversion in Streptomyces caeruleatus

Class: One-carbon metabolism. Proteins placed by automatic annotation (unreviewed entries).

Member: glycine hydroxymethyltransferase (EC 2.1.2.1). Genes: glyA (AQJ67_20210, A0A101U2E6), glyA (AQJ67_09715, A0A101U655), glyA (AQJ67_09070, A0A101U696), glyA (AQJ67_11955, A0A117RQZ9), glyA (AQJ67_26935, A0A124I8D2)
  (6R)-5,10-methylene-5,6,7,8-tetrahydrofolate + glycine + H2O = (6S)-5,6,7,8-tetrahydrofolate + L-serine [RHEA:15481]
Member: methylenetetrahydrofolate reductase (NADH) (EC 1.5.1.54); methylenetetrahydrofolate reductase [NAD(P)H] (EC 1.5.1.20). Genes: AQJ67_13780 (A0A124I9W5)
  (6S)-5-methyl-5,6,7,8-tetrahydrofolate + NAD(+) = (6R)-5,10-methylene-5,6,7,8-tetrahydrofolate + NADH + H(+) [RHEA:19821]
Member: methylenetetrahydrofolate dehydrogenase (NADP(+)) (EC 1.5.1.5); methenyltetrahydrofolate cyclohydrolase (EC 3.5.4.9). Genes: folD (AQJ67_26805, A0A101TVF1), folD (AQJ67_20920, A0A101U258)
  (6R)-5,10-methylene-5,6,7,8-tetrahydrofolate + NADP(+) = (6R)-5,10-methenyltetrahydrofolate + NADPH [RHEA:22812]
  (6R)-5,10-methenyltetrahydrofolate + H2O = (6R)-10-formyltetrahydrofolate + H(+) [RHEA:23700]
